# Butanoate metabolism - Halobaculum roseum
KEGG pathway hre00650
Organism: Halobaculum roseum (Prokaryotes > Archaea > Methanobacteriota > Halobaculum)
Projected from a reference pathway through KEGG orthologs, so not all of it need apply to this organism.
Class: Metabolism > Carbohydrate metabolism

## GABA (gamma-Aminobutyrate) shunt (module M00027, partly present)
(1) L-Glutamate => 4-Aminobutanoate. Reaction R00261. No gene is listed for this step.
(2) 4-Aminobutanoate <=> Succinate semialdehyde. 4-Aminobutanoate + 2-Oxoglutarate <=> Succinate semialdehyde + L-Glutamate (R01648, EC 2.6.1.19). Catalysed by 4-aminobutyrate aminotransferase: K6T36_06065.
(3) Succinate semialdehyde => Succinate. Succinate semialdehyde + NAD+ + H2O <=> Succinate + NADH + H+ (R00713, EC 1.2.1.16). Catalysed by succinate-semialdehyde dehydrogenase / glutarate-semialdehyde dehydrogenase: K6T36_03835. Alternatively: Succinate semialdehyde + NADP+ + H2O <=> Succinate + NADPH + H+ (R00714, EC 1.2.1.16, 1.2.1.79). Catalysed by succinate-semialdehyde dehydrogenase / glutarate-semialdehyde dehydrogenase: K6T36_03835.

## Ketone body biosynthesis, acetyl-CoA => acetoacetate/3-hydroxybutyrate/acetone (module M00088, partly present)
(1) Acetyl-CoA <=> Acetoacetyl-CoA. 2 Acetyl-CoA <=> CoA + Acetoacetyl-CoA (R00238, EC 2.3.1.9). Catalysed by acetyl-CoA C-acetyltransferase: K6T36_01495, K6T36_01870, K6T36_11115, K6T36_13480.
(2) Acetoacetyl-CoA + Acetyl-CoA => (S)-3-Hydroxy-3-methylglutaryl-CoA. (S)-3-Hydroxy-3-methylglutaryl-CoA + CoA <=> Acetyl-CoA + H2O + Acetoacetyl-CoA (R01978, EC 2.3.3.10). Catalysed by hydroxymethylglutaryl-CoA synthase: K6T36_01865, K6T36_15215.
(3) (S)-3-Hydroxy-3-methylglutaryl-CoA => Acetoacetate + Acetyl-CoA. Reaction R01360. No gene is listed for this step.
(4) Acetoacetate <=> (R)-3-Hydroxybutanoate. (R)-3-Hydroxybutanoate + NAD+ <=> Acetoacetate + NADH + H+ (R01361, EC 1.1.1.30). Catalysed by 3-hydroxybutyrate dehydrogenase: K6T36_03855.
(5) From the product of step 3: Acetoacetate => Acetone. Reaction R01366. No gene is listed for this step.

## Further reactions
Propan-2-ol <=> Acetone. Propan-2-ol + NAD+ <=> Acetone + NADH + H+ (R10703, EC 1.1.1.-). Catalysed by NAD+-dependent secondary alcohol dehydrogenase Adh1: K6T36_12955.
Succinate <=> Fumarate. Quinone + Succinate <=> Hydroquinone + Fumarate (R02164, EC 1.3.5.1). Catalysed by succinate dehydrogenase flavoprotein subunit: K6T36_03185; succinate dehydrogenase iron-sulfur subunit: K6T36_03180; succinate dehydrogenase cytochrome b subunit: sdhC (K6T36_03170); succinate dehydrogenase membrane anchor subunit: K6T36_03175.
Pyruvate => (S)-2-Acetolactate. (S)-2-Acetolactate + CO2 <=> 2 Pyruvate (R00226, EC 2.2.1.6). Catalysed by acetolactate synthase I/II/III large subunit: K6T36_03840, ilvB (K6T36_14825); acetolactate synthase I/III small subunit: ilvN (K6T36_14830).
Pyruvate => Acetyl-CoA. 2 Reduced ferredoxin + Acetyl-CoA + CO2 + 2 H+ <=> 2 Oxidized ferredoxin + Pyruvate + CoA (R01196, EC 1.2.7.1, 1.2.7.11). Catalysed by pyruvate ferredoxin oxidoreductase alpha subunit: K6T36_02930; pyruvate ferredoxin oxidoreductase beta subunit: K6T36_02935; 2-oxoglutarate/2-oxoacid ferredoxin oxidoreductase subunit alpha: K6T36_13095; 2-oxoglutarate/2-oxoacid ferredoxin oxidoreductase subunit beta: K6T36_13090.
Crotonoyl-CoA <=> (S)-3-Hydroxybutanoyl-CoA. (S)-3-Hydroxybutanoyl-CoA <=> Crotonoyl-CoA + H2O (R03026, EC 4.2.1.150). Catalysed by short-chain-enoyl-CoA hydratase: K6T36_05080, K6T36_16415.
(S)-3-Hydroxybutanoyl-CoA <=> Acetoacetyl-CoA. (S)-3-Hydroxybutanoyl-CoA + NADP+ <=> Acetoacetyl-CoA + NADPH + H+ (R01976, EC 1.1.1.157). Catalysed by 3-hydroxybutyryl-CoA dehydrogenase: K6T36_02610, K6T36_04810.
(R)-3-Hydroxybutanoyl-CoA <=> Crotonoyl-CoA. (R)-3-Hydroxybutanoyl-CoA <=> Crotonoyl-CoA + H2O (R03027, EC 4.2.1.55). Catalysed by 3-hydroxybutyryl-CoA dehydratase: K6T36_17125.
Succinyl-CoA <=> Succinate. Succinyl-CoA + Acetate <=> Acetyl-CoA + Succinate (R10343, EC 2.8.3.18). Catalysed by succinyl-CoA:acetate CoA-transferase: K6T36_16460.

## Compounds on the reference map, across all species
Pyruvate; Acetyl-CoA; L-Glutamate; 2-Oxoglutarate; Succinate; Succinyl-CoA; Fumarate; Methanol; Butanoyl-CoA; Acetoacetate; Acetone; Succinate semialdehyde; Butanoic acid; Acetoacetyl-CoA; 4-Aminobutanoate; (S)-3-Hydroxy-3-methylglutaryl-CoA; (R)-Malate; Diacetyl; (R)-Acetoin; Crotonoyl-CoA; 4-Hydroxybutanoic acid; (R)-3-Hydroxybutanoate; (S)-3-Hydroxybutanoyl-CoA; Maleic acid; Butanal; (S)-Acetoin; Propan-2-ol; Vinylacetyl-CoA; Glutaconyl-1-CoA; Butanoylphosphate; 2-Hydroxyglutarate; (R,R)-Butane-2,3-diol; (S,S)-Butane-2,3-diol; 2-Hydroxyglutaryl-CoA; (R)-3-Hydroxybutanoyl-CoA; (R)-3-((R)-3-Hydroxybutanoyloxy)butanoate; (S)-2-Acetolactate; 1-Butanol; Poly-beta-hydroxybutyrate; 3-Butynoate; 3-Butyn-1-al; 3-Butyn-1-ol; 4-Hydroxybutyryl-CoA; Methyl acetate; meso-2,3-Butanediol; Propane; Butane

## Related pathways
Glycolysis / Gluconeogenesis; Citrate cycle (TCA cycle); Alanine, aspartate and glutamate metabolism; Arginine and proline metabolism; Pyruvate metabolism; Vitamin B6 metabolism
